MapMan bin: Enzyme classification > EC_5 isomerases > EC_5.4 intramolecular transferase
Species: Triticum aestivum
Database: MapMan bin assignment (PLAZA 5.0)
Identifier: 50.5.4
Parent bin: Enzyme classification > EC_5 isomerases

Genes assigned to this bin (12):
LOC123045300, LOC123045963, LOC123053138, LOC123053835, LOC123071196, LOC123079556, LOC123085765, LOC123092239, LOC123097577, LOC123189049, LOC123189696, LOC543487
